# Enzyme classification > EC_4 lyases > EC_4.3 carbon-nitrogen lyase

Organism: Acer truncatum
Source: MapMan bin assignment (PLAZA 5.0)

Genes assigned to this bin (10):
- Atru.chr4.1253
- Atru.chr11.1481
- Atru.chr11.1451
- Atru.chr9.675
- Atru.chr3.3070
- Atru.chr1.1501
- Atru.chr9.672
- Atru.chr7.1723
- Atru.chr7.1722
- Atru.chr11.2671

Identifier: 50.4.3
Parent bin: Enzyme classification > EC_4 lyases
